Pathway: Viral life cycle - HIV-1 - Rissa tridactyla (black-legged kittiwake)
KEGG pathway rtd03250
Organism: Rissa tridactyla (black-legged kittiwake) (Eukaryotes > Animals > Birds > other Neoaves)
Derived from the reference map by orthology, which does not show that the pathway is active here.
Class: Genetic Information Processing > Information processing in viruses

[Interactions and regulation (reference wiring, genes placed by orthology)]
HGS binds TSG101.
PPIA binds TNPO3.
TNPO3 binds CPSF6/CPSF7.
CPSF6/CPSF7 binds TNPO3.
TNPO3 binds PPIA.
RAN binds XPO1.
AFF4 binds CDK9, CCNT1/CCNT2, ELL/ELL2 and MLLT1/MLLT3.
CDK9 phosphorylates NELFA/NELFB/NELFCD and SUPT4H1/SUPT5H.

[Genes]
FURIN (128914705): furin isoform X1 [K01349; EC 3.4.21.75]
CDK9 (128917561): cyclin-dependent kinase 9 [K02211; EC 2.7.11.22, 2.7.11.23]
PPIA (128900118): peptidyl-prolyl cis-trans isomerase A [K03767; EC 5.2.1.8]
128905718: C-C chemokine receptor type 2-like [K04180]
CXCR4 (128912245): C-X-C chemokine receptor type 4 [K04189]
EP300 (128905360): histone acetyltransferase p300 [K04498; EC 2.3.1.48]
CREBBP (128914368): CREB-binding protein isoform X1 [K04498; EC 2.3.1.48]
KAT2B (128905002): histone acetyltransferase KAT2B isoform X1 [K06062; EC 2.3.1.48]
KAT2A (128919110): histone acetyltransferase KAT2A [K06062; EC 2.3.1.48]
CD4 (128904246): T-cell surface glycoprotein CD4 [K06454]
RAN (128916979): GTP-binding nuclear protein Ran [K07936]
PIN1 (128901453): peptidyl-prolyl cis-trans isomerase NIMA-interacting 1 [K09578; EC 5.2.1.8]
MAP1S (128900803): LOW QUALITY PROTEIN: microtubule-associated protein 1S [K10429]
128902130: microtubule-associated protein 1B-like [K10429]
MAP1B (128902940): microtubule-associated protein 1B isoform X1 [K10429]
MAP1A (128915078): microtubule-associated protein 1A isoform X1 [K10429]
SMARCB1 (128917035): SWI\/SNF-related matrix-associated actin-dependent regulator of chromatin subfamily B member 1 [K11648]
RGPD4 (128906792): ranBP2-like and GRIP domain-containing protein 4 isoform X1 [K12172; EC 2.3.2.-]
HGS (128917879): hepatocyte growth factor-regulated tyrosine kinase substrate [K12182]
TSG101 (128908347): tumor susceptibility gene 101 protein isoform X1 [K12183]
CHMP4B (128916499): charged multivesicular body protein 4b [K12194]
CHMP6 (128917995): charged multivesicular body protein 6 [K12195]
VPS4B (128904834): vacuolar protein-sorting-associated protein 4 [K12196]
VPS4A (128909020): vacuolar protein-sorting-associated protein 4 [K12196]
PDCD6IP (128905200): programmed cell death 6-interacting protein isoform X1 [K12200]
XPO1 (128906663): exportin-1 isoform X1 [K14290]
NUP153 (128906218): LOW QUALITY PROTEIN: nuclear pore complex protein Nup153 [K14296]
CPSF6 (128906618): cleavage and polyadenylation specificity factor subunit 6 isoform X1 [K14398]
CPSF7 (128909624): cleavage and polyadenylation specificity factor subunit 7 [K14398]
128917774: interferon-induced GTP-binding protein Mx [K14754]
SUPT4H1 (128912833): transcription elongation factor SPT4 [K15171]
SUPT5H (128901625): transcription elongation factor SPT5 isoform X1 [K15172]
NELFA (128909952): negative elongation factor A [K15179]
NELFB (128917675): negative elongation factor B [K15180]
NELFCD (128916501): negative elongation factor C/D [K15181]
ELL (128900486): RNA polymerase II elongation factor ELL isoform X1 [K15183]
ELL2 (128902442): RNA polymerase II elongation factor ELL2 isoform X1 [K15183]
AFF4 (128916370): AF4/FMR2 family member 4 [K15185]
MLLT1 (128900537): YEATS domain-containing protein 1/3 [K15187]
MLLT3 (128902584): YEATS domain-containing protein 1/3 [K15187]
CCNT1 (128901267): cyclin T [K15188]
CCNT2 (128912558): cyclin T [K15188]
TNPO3 (128904378): transportin-3 [K15436]
BICD2 (128915576): protein bicaudal D homolog 2 isoform X1 [K18739]
BICD1 (128917407): protein bicaudal D homolog 1 isoform X1 [K18739]
SAMHD1 (128916648): deoxynucleoside triphosphate triphosphohydrolase SAMHD1 [K22544; EC 3.1.5.-]
128901900: PC4 and SFRS1-interacting protein [K25057]
PSIP1 (128902192): PC4 and SFRS1-interacting protein [K25057]
SERINC5 (128902456): serine incorporator 5 [K25655]
SERINC3 (128916840): serine incorporator 3 [K25661]
FEZ1 (128918593): fasciculation and elongation protein zeta-1 [K25663]
MDFIC (128906386): MyoD family inhibitor domain-containing protein [K27688]
